A KEGG organism pathway
Organism: Sphingomonas melonis (Prokaryotes > Bacteria > Alphaproteobacteria > Sphingomonas)
Projected from a reference pathway through KEGG orthologs, so not all of it need apply to this organism.

Reaction sequence 1:
(1) Acetyl-CoA + Oxaloacetate <=> Citrate. Citrate + CoA <=> Acetyl-CoA + H2O + Oxaloacetate (R00351, EC 2.3.3.1). Catalysed by citrate synthase: BJP26_10055.
(2) Citrate <=> cis-Aconitate. Citrate <=> cis-Aconitate + H2O (R01325, EC 4.2.1.3). Catalysed by aconitate hydratase: BJP26_05885.
(3) cis-Aconitate <=> Isocitrate. Isocitrate <=> cis-Aconitate + H2O (R01900, EC 4.2.1.3). Catalysed by aconitate hydratase: BJP26_05885.
(4) Isocitrate => Glyoxylate. Isocitrate <=> Succinate + Glyoxylate (R00479, EC 4.1.3.1). Catalysed by isocitrate/methylisocitrate lyase: BJP26_06085.
(5) Acetyl-CoA + Glyoxylate <=> (S)-Malate. (S)-Malate + CoA <=> Acetyl-CoA + H2O + Glyoxylate (R00472, EC 2.3.3.9). Catalysed by malate synthase: BJP26_09010.
(6) (S)-Malate <=> Oxaloacetate. (S)-Malate + NAD+ <=> Oxaloacetate + NADH + H+ (R00342, EC 1.1.1.37). Catalysed by malate dehydrogenase: BJP26_07915.

Reaction sequence 2:
(1) Propanoyl-CoA => (S)-Methylmalonyl-CoA. ATP + Propanoyl-CoA + HCO3- <=> ADP + Orthophosphate + (S)-Methylmalonyl-CoA (R01859, EC 6.4.1.3). Catalysed by propionyl-CoA carboxylase alpha subunit: BJP26_03625; propionyl-CoA carboxylase beta subunit: BJP26_03590.
(2) (S)-Methylmalonyl-CoA => (R)-Methylmalonyl-CoA. (R)-Methylmalonyl-CoA <=> (S)-Methylmalonyl-CoA (R02765, EC 5.1.99.1). Catalysed by methylmalonyl-CoA/ethylmalonyl-CoA epimerase: BJP26_03600.
(3) (R)-Methylmalonyl-CoA <=> Succinyl-CoA (R00833, EC 5.4.99.2). Catalysed by methylmalonyl-CoA mutase: BJP26_03605.

Further reactions:
  Acetyl-CoA => Acetoacetyl-CoA. 2 Acetyl-CoA <=> CoA + Acetoacetyl-CoA (R00238, EC 2.3.1.9). Catalysed by acetyl-CoA C-acetyltransferase: BJP26_05030, BJP26_17090, BJP26_05245, BJP26_16280, BJP26_18705, BJP26_06340.
  Acetoacetyl-CoA => (R)-3-Hydroxybutanoyl-CoA. (R)-3-Hydroxybutanoyl-CoA + NADP+ <=> Acetoacetyl-CoA + NADPH + H+ (R01977, EC 1.1.1.36). Catalysed by acetoacetyl-CoA reductase: BJP26_02115.
  (2S)-Ethylmalonyl-CoA <=> (2R)-Ethylmalonyl-CoA (R09979, EC 5.1.99.1). Catalysed by methylmalonyl-CoA/ethylmalonyl-CoA epimerase: BJP26_03600.
  2-Phosphoglycolate => Glycolate. 2-Phosphoglycolate + H2O <=> Glycolate + Orthophosphate (R01334, EC 3.1.3.18). Catalysed by phosphoglycolate phosphatase: BJP26_17780, BJP26_11890.
  Hydrogen peroxide => Oxygen. 2 Hydrogen peroxide <=> Oxygen + 2 H2O (R00009, EC 1.11.1.6). Catalysed by catalase: BJP26_19070, BJP26_15290.
  Glycine => L-Serine. 5,10-Methylenetetrahydrofolate + Glycine + H2O <=> Tetrahydrofolate + L-Serine (R00945, EC 2.1.2.1). Catalysed by glycine hydroxymethyltransferase: glyA (BJP26_04490), glyA (BJP26_09810).
  Hydroxypyruvate => D-Glycerate. D-Glycerate + NAD+ <=> Hydroxypyruvate + NADH + H+ (R01388, EC 1.1.1.26). Catalysed by glyoxylate reductase: BJP26_10560.
  Glycine => Ammonia. Glycine + Tetrahydrofolate + NAD+ <=> 5,10-Methylenetetrahydrofolate + Ammonia + CO2 + NADH + H+ (R01221, EC 1.4.1.27). Catalysed by glycine cleavage system P protein (glycine dehydrogenase) subunit 1: BJP26_00990; glycine cleavage system P protein (glycine dehydrogenase) subunit 2: BJP26_00985; dihydrolipoyl dehydrogenase: BJP26_12380, BJP26_07940; glycine cleavage system T protein (aminomethyltransferase): BJP26_01000; glycine cleavage system H protein: BJP26_00995.
  Glycolate <=> Glyoxylate. Glycolate + NAD+ <=> Glyoxylate + NADH + H+ (R00717, EC 1.1.1.26). Catalysed by glyoxylate reductase: BJP26_10560.
  L-Glutamate => L-Glutamine. ATP + L-Glutamate + Ammonia <=> ADP + Orthophosphate + L-Glutamine (R00253, EC 6.3.1.2). Catalysed by glutamine synthetase: BJP26_05990.
  Acetate => Acetyl-CoA. ATP + Acetate + CoA <=> AMP + Diphosphate + Acetyl-CoA (R00235, EC 6.2.1.1). Catalysed by acetyl-CoA synthetase: BJP26_09920.
  4-Hydroxy-2-oxoglutarate <=> Pyruvate + Glyoxylate (R00470, EC 4.1.3.42). Catalysed by 2-dehydro-3-deoxyphosphogluconate aldolase / (4S)-4-hydroxy-2-oxoglutarate aldolase: BJP26_09405.
  N-Formylderivatives => Formate. 10-Formyltetrahydrofolate + H2O <=> Formate + Tetrahydrofolate (R00944, EC 3.5.1.10). Catalysed by formyltetrahydrofolate deformylase: BJP26_10685, BJP26_09755.

This pathway is Glyoxylate and dicarboxylate metabolism - Sphingomonas melonis.
KEGG pathway smy00630
Class: Metabolism > Carbohydrate metabolism

Modules complete in this genome:
  Glyoxylate cycle (M00012)
  Propanoyl-CoA metabolism, propanoyl-CoA => succinyl-CoA (M00741)
  Glycine cleavage system (M00621)
